# Novobiocin biosynthesis - Devosia neptuniae
KEGG pathway dnp00401
Organism: Devosia neptuniae (Prokaryotes > Bacteria > Alphaproteobacteria > Devosia)
Projected from a reference pathway through KEGG orthologs, so not all of it need apply to this organism.
Class: Metabolism > Biosynthesis of other secondary metabolites

[Reactions]
L-Tyrosine <=> 3-(4-Hydroxyphenyl)pyruvate. L-Tyrosine + 2-Oxoglutarate <=> 3-(4-Hydroxyphenyl)pyruvate + L-Glutamate (R00734, EC 2.6.1.1, 2.6.1.9). Catalysed by aspartate aminotransferase: N8A98_15260; aspartate aminotransferase: N8A98_04995; histidinol-phosphate aminotransferase: hisC (N8A98_10865), N8A98_16505.
Prephenate => 3-(4-Hydroxyphenyl)pyruvate. Prephenate + NAD+ <=> 3-(4-Hydroxyphenyl)pyruvate + CO2 + NADH + H+ (R01728, EC 1.3.1.12). Catalysed by cyclohexadieny/prephenate dehydrogenase: N8A98_10870.
